Organism: Oryza sativa Japonica Group
Source: MapMan bin assignment (MapMan store resource 541)

Genes assigned to this bin (1):
- LOC4337821 (probable serine/threonine-protein phosphatase 2A regulatory subunit B'' subunit TON2)

MapMan bin: Cell division > cytokinesis > preprophase microtubule organization > TON1-TRM-PP2A (TTP) preprophase band formation complex > PP2A-phosphatase subcomplex > regulatory component TON2/FASS
Identifier: 13.4.1.2.3.3
Parent bin: Cell division > cytokinesis > preprophase microtubule organization > TON1-TRM-PP2A (TTP) preprophase band formation complex > PP2A-phosphatase subcomplex
